A KEGG organism pathway
Organism: Arabidopsis lyrata (lyrate rockcress) (Eukaryotes > Plants > Eudicots > Mustard family)
Genes are placed on KEGG's reference pathway by orthology. The organism may not use every step.
Only part of this genome's gene assignments is listed here.

[Interactions and regulation (reference wiring, genes placed by orthology)]
  9315424 [RAD50] binds 9302110 [MRE11].
  9315424 [RAD50] is linked to 9320400 [NBN] (relation type not given).
  9303289 [BABAM] binds 9301589 [BRE] and 9318562 [BRCC3]/9325368 [BRCC3].
  9306979 [BRCA2] binds 9301378 [SHFM1]/9322820 [SHFM1].

[Genes]
  9309746: polyribonucleotide nucleotidyltransferase 2, mitochondrial [K00962; EC 2.7.7.8]
  9318370: polyribonucleotide nucleotidyltransferase 1, chloroplastic [K00962; EC 2.7.7.8]
  9313699: cyclin-dependent kinase A-1 [K02206; EC 2.7.11.22]
  9321900: DNA replication licensing factor MCM5 [K02209; EC 5.6.2.3]
  9311010: DNA replication licensing factor MCM7 [K02210; EC 5.6.2.3]
  9320238: DNA replication licensing factor MCM4 [K02212; EC 5.6.2.3]
  9302657: DNA polymerase delta subunit 1 [K02327; EC 2.7.7.7]
  9317888: DNA polymerase delta subunit 2 [K02328]
  9319321: DNA polymerase I [K02335; EC 2.7.7.7]
  9330339: DNA polymerase I [K02335; EC 2.7.7.7]
  9330060: DNA replication licensing factor MCM2 [K02540; EC 5.6.2.3]
  9299489: DNA replication licensing factor MCM3 [K02541; EC 5.6.2.3]
  9301414: DNA replication licensing factor MCM6 [K02542; EC 5.6.2.3]
  9304112: cell cycle checkpoint protein [K02830; EC 3.1.11.2]
  9321330: single-stranded DNA-binding protein, mitochondrial [K03111]
  9317277: DNA topoisomerase 3-beta isoform X1 [K03165; EC 5.6.2.1]
  9325268: DNA polymerase delta subunit 3 isoform X1 [K03504]
  9325836: DNA polymerase delta subunit 4 [K03505]
  110230301: DNA repair protein recA homolog 3, mitochondrial isoform X1 [K03553]
  110228349: ATP-dependent DNA helicase RecG [K03655; EC 5.6.2.4]
  110227152: DNA repair protein RAD51 homolog 1 [K04482]
  9313670: serine/threonine-protein kinase ATM isoform X1 [K04728; EC 2.7.11.1]
  9304706: serine/threonine-protein kinase ATR [K06640; EC 2.7.11.1]
  9301161: cell cycle checkpoint protein [K06662]
  9300791: replication protein A 70 kDa DNA-binding subunit D [K07466]
  9306071: replication protein A 70 kDa DNA-binding subunit E [K07466]
  9307372: replication protein A 70 kDa DNA-binding subunit B [K07466]
  9319805: replication protein A 70 kDa DNA-binding subunit A isoform X1 [K07466]
  9327004: LOW QUALITY PROTEIN: replication protein A 70 kDa DNA-binding subunit C [K07466]
  9308502: DNA mismatch repair protein MLH1 isoform X1 [K08734]
  9308928: DNA mismatch repair protein MSH6 [K08737]
  9319590: DNA mismatch repair protein MSH7 [K08737]
  9306979: protein BREAST CANCER SUSCEPTIBILITY 2 homolog B [K08775]
  9325280: ubiquitin-conjugating enzyme E2 35 [K10580; EC 2.3.2.23]
  9326255: ubiquitin-conjugating enzyme E2 36 [K10580; EC 2.3.2.23]
  110226490: protein BREAST CANCER SUSCEPTIBILITY 1 homolog [K10683]
  9328256: BRCA1-associated RING domain protein 1 [K10683]
  9323741: DNA topoisomerase 2-binding protein 1-A isoform X1 [K10728]
  9329553: ATP-dependent DNA helicase Q4 [K10730; EC 5.6.2.4]
  9314828: replication protein A 32 kDa subunit A [K10739]
  9318328: replication protein A 32 kDa subunit B [K10739]
  9306107: replication protein A 14 kDa subunit B [K10740]
  9312229: replication protein A 14 kDa subunit A [K10740]
  110224737: DNA replication ATP-dependent helicase/nuclease Dna2 [K10742; EC 5.6.2.3, 3.1.-.-]
  9326322: exonuclease 1 [K10746; EC 3.1.-.-]
  9326885: exonuclease 1 [K10746; EC 3.1.-.-]
  9328500: DNA ligase 1 [K10747; EC 6.5.1.1, 6.5.1.6, 6.5.1.7]
  9302110: double-strand break repair protein MRE11 [K10865]
  9315424: DNA repair protein RAD50 [K10866; EC 3.6.-.-]
  9320400: nibrin [K10867]
  110228915: RAD51-like protein 1 [K10869]
  110229522: RAD51-like protein 2 [K10870]
  110225267: RAD51-like protein 3 [K10871]
  9316447: protein CHROMATIN REMODELING 35 isoform X1 [K10875; EC 5.6.2.-]
  9319586: SNF2 domain-containing protein CLASSY 4 [K10875; EC 5.6.2.-]
  9300982: DNA-repair protein XRCC2 [K10879]
  110228990: DNA-repair protein XRCC3 [K10880]
  9301378: protein DSS1 HOMOLOG ON CHROMOSOME V [K10881]
  9322820: protein DELETION OF SUV3 SUPPRESSOR 1(I) [K10881]
  9316487: crossover junction endonuclease EME1B [K10882; EC 3.1.22.-]
  9327251: fanconi anemia group M protein [K10896]
  9310427: werner syndrome ATP-dependent helicase [K10900; EC 5.6.2.4]
  9330444: HUS1 checkpoint protein [K10903]
  9300929: RecQ-mediated genome instability protein 1 [K10990]
  9320581: cell cycle checkpoint control protein RAD9A [K10994; EC 3.1.11.2]
  110224521: LOW QUALITY PROTEIN: probable histone H2AXb [K11251]
  110226046: probable histone H2A.7 [K11251]
  110230879: histone H2AX-like [K11251]
  9300732: probable histone H2A.7 [K11251]
  9302128: histone H2A.6 [K11251]
  9302430: probable histone H2A.7 [K11251]
  9304438: histone H2A variant 1 [K11251]
  9305645: probable histone H2A.3 [K11251]
  9306452: histone H2A.V [K11251]
  9306453: histone H2A variant 1 [K11251]
  9306457: uncharacterized protein LOC9306457 [K11251]
  9306854: probable histone H2AXb [K11251]
  9308331: probable histone H2A.5 [K11251]
  9314056: histone H2A variant 1 [K11251]
  9315833: probable histone H2A variant 2 [K11251]
  9319020: probable histone H2A variant 3 [K11251]
  9321461: probable histone H2A.2 [K11251]
  9325783: probable histone H2AXa [K11251]
  9327775: probable histone H2A variant 3 [K11251]
  9330355: probable histone H2A.1 [K11251]
  9299402: sister chromatid cohesion protein PDS5 homolog A isoform X4 [K11267]
  9325213: sister chromatid cohesion protein PDS5 homolog A isoform X1 [K11267]
  9315339: histone H1.2 [K11275]
  9320173: histone H1 [K11275]
  9325681: histone H1.1 [K11275]
  9318562: uncharacterized protein LOC9318562 [K11864; EC 3.4.19.-]
  9325368: LOW QUALITY PROTEIN: uncharacterized protein LOC9325368 [K11864; EC 3.4.19.-]
  9301589: BRCA1-A complex subunit BRE [K12173]
  9317170: uncharacterized protein LOC9317170 [K15078; EC 3.6.1.-]
  110228549: uncharacterized protein LOC110228549 [K15255; EC 5.6.2.3]
  9328518: RecQ-mediated genome instability protein 2 [K15365]
  9303289: uncharacterized protein LOC9303289 [K20776]
  9321139: E3 SUMO-protein ligase MMS21 [K22756; EC 2.3.2.-]
  9311427: LOW QUALITY PROTEIN: fidgetin-like protein 1 [K22766; EC 5.6.2.-]
  9307760: structural maintenance of chromosomes protein 5 [K22803]
  110227853: non-structural maintenance of chromosomes element 1 homolog [K22817; EC 2.3.2.27]
  9303217: zinc finger SWIM domain-containing protein 7 [K25770]

This pathway is Homologous recombination - Arabidopsis lyrata (lyrate rockcress).
KEGG pathway aly03440
Class: Genetic Information Processing > Replication and repair

Homologous recombination (HR) is essential for the accurate repair of DNA double-strand breaks (DSBs), potentially lethal lesions. HR takes place in the late S-G2 phase of the cell cycle and involves the generation of a single-stranded region of DNA, followed by strand invasion, formation of a Holliday junction, DNA synthesis using the intact strand as a template, branch migration and resolution. It is investigated that RecA/Rad51 family proteins play a central role. The breast cancer susceptibility protein Brca2 and the RecQ helicase BLM (Bloom syndrome mutated) are tumor suppressors that maintain genome integrity, at least in part, through HR.
